N-acetylmuramate degradation in Actinoplanes octamycinicus

Class: Amino-sugar metabolism. Proteins placed by automatic annotation (unreviewed entries).

Member: N-acetylmuramic acid 6-phosphate etherase (EC 4.2.1.126). Genes: murQ (BJY16_004963, A0A7W7H046)
  N-acetyl-D-muramate 6-phosphate + H2O = N-acetyl-D-glucosamine 6-phosphate + (R)-lactate [RHEA:26410]
